MapMan bin: Protein translocation > peroxisome > importomer translocation system > receptor export system > Pex1-Pex6 subcomplex > component Pex6
Species: Spirodela polyrhiza
Database: MapMan bin assignment (MapMan store resource 545)
Identifier: 23.4.1.5.1.2
Parent bin: Protein translocation > peroxisome > importomer translocation system > receptor export system > Pex1-Pex6 subcomplex

Genes assigned to this bin (1):
- spipo13g0051300
